Pathway: Galactose metabolism - Rubellicoccus peritrichatus
KEGG pathway puo00052
Organism: Rubellicoccus peritrichatus (Prokaryotes > Bacteria > Verrucomicrobiota > Rubellicoccus)
Projected from a reference pathway through KEGG orthologs, so not all of it need apply to this organism.
Class: Metabolism > Carbohydrate metabolism

[UDP-Galf biosynthesis, UDP-Glc => UDP-Galf (module M01004, complete in this genome)]
Step 1: UDP-glucose <=> UDP-alpha-D-galactose (R00291, EC 5.1.3.2). Catalysed by UDP-glucose 4-epimerase: galE (RZN69_06905).
Step 2: UDP-alpha-D-galactose <=> UDP-alpha-D-galactofuranose (R00505, EC 5.4.99.9). Catalysed by UDP-galactopyranose mutase: glf (RZN69_00750).

[Galactose degradation, Leloir pathway, galactose => alpha-D-glucose-1P (module M00632, partly present)]
Step 1: D-Galactose <=> alpha-D-Galactose (R10619, EC 5.1.3.3). Catalysed by aldose 1-epimerase: RZN69_01620.
Step 2: alpha-D-Galactose => alpha-D-Galactose 1-phosphate. ATP + alpha-D-Galactose <=> ADP + alpha-D-Galactose 1-phosphate (R01092, EC 2.7.1.6). Catalysed by galactokinase: galK (RZN69_15365).
Step 3: alpha-D-Galactose 1-phosphate + UDP-glucose <=> UDP-alpha-D-galactose + D-Glucose 1-phosphate. Reaction R00955. No gene is listed for this step.
Step 4: UDP-alpha-D-galactose <=> UDP-glucose. Reaction R00291 (galE), as in step 1 of module M01004.

[Further reactions]
- D-Galactonate => 2-Dehydro-3-deoxy-D-galactonate. D-Galactonate <=> 2-Dehydro-3-deoxy-D-galactonate + H2O (R03033, EC 4.2.1.6). Catalysed by galactonate dehydratase: RZN69_08805.
- D-Tagatose 6-phosphate <=> D-Tagatose 1,6-bisphosphate. D-Tagatose 6-phosphate + ATP <=> D-Tagatose 1,6-bisphosphate + ADP (R03236, EC 2.7.1.11). Catalysed by ATP-dependent phosphofructokinase / diphosphate-dependent phosphofructokinase: RZN69_04115.
- D-Galactose <=> D-Tagatose (R13545, EC 5.3.1.4). Catalysed by L-arabinose isomerase: araA (RZN69_05095).
- Lactose => alpha-D-Glucose + D-Galactose. Lactose + H2O <=> alpha-D-Glucose + D-Galactose (R01678, EC 3.2.1.23). Catalysed by beta-galactosidase: RZN69_06780, RZN69_10835, RZN69_10995, RZN69_11845, RZN69_13990, RZN69_14090, RZN69_16835, RZN69_18490, RZN69_18495.
- Galactan => D-Galactose. Galactan + H2O <=> D-Galactose + Galactan (R01105, EC 3.2.1.23). Catalysed by beta-galactosidase: RZN69_06780, RZN69_10835, RZN69_10995, RZN69_11845, RZN69_13990, RZN69_14090, RZN69_16835, RZN69_18490, RZN69_18495.
- alpha-D-Galactosyl-(1->3)-1D-myo-inositol <=> D-Galactose + myo-Inositol. alpha-D-Galactosyl-(1->3)-1D-myo-inositol + H2O <=> myo-Inositol + D-Galactose (R01194, EC 3.2.1.22). Catalysed by alpha-galactosidase: RZN69_03525.
- Raffinose => Sucrose. Raffinose + H2O <=> D-Galactose + Sucrose (R01103, EC 3.2.1.22). Catalysed by alpha-galactosidase: RZN69_03525.
- Sucrose => D-Glucose + D-Fructose. Sucrose + H2O <=> D-Fructose + D-Glucose (R00801, EC 3.2.1.20). Catalysed by alpha-glucosidase: RZN69_00085.
- Melibiose => D-Galactose + D-Glucose. Melibiose + H2O <=> D-Galactose + D-Glucose (R01101, EC 3.2.1.22). Catalysed by alpha-galactosidase: RZN69_03525.
- Stachyose => D-Galactose + Raffinose. Stachyose + H2O <=> Raffinose + D-Galactose (R03634, EC 3.2.1.22). Catalysed by alpha-galactosidase: RZN69_03525.
- D-Gal alpha 1->6D-Gal alpha 1->6D-Glucose => Melibiose + D-Galactose. D-Gal alpha 1->6D-Gal alpha 1->6D-Glucose + H2O <=> D-Galactose + Melibiose (R05549, EC 3.2.1.22). Catalysed by alpha-galactosidase: RZN69_03525.
- D-Glucose 1-phosphate <=> alpha-D-Glucose 6-phosphate (R00959, EC 5.4.2.2). Catalysed by phosphoglucomutase: RZN69_03515.
- 3-beta-D-Galactosyl-sn-glycerol <=> Glycerol + D-Galactose. 3-beta-D-Galactosyl-sn-glycerol + H2O <=> D-Galactose + Glycerol (R01104, EC 3.2.1.22). Catalysed by alpha-galactosidase: RZN69_03525.
- Epimelibiose <=> D-Mannose + D-Galactose. Epimelibiose + H2O <=> D-Mannose + D-Galactose (R01329, EC 3.2.1.22). Catalysed by alpha-galactosidase: RZN69_03525.
- Melibiitol <=> D-Sorbitol + D-Galactose. Melibiitol + H2O <=> D-Sorbitol + D-Galactose (R02926, EC 3.2.1.22). Catalysed by alpha-galactosidase: RZN69_03525.

[Modules complete in this genome]
- UDP-Galf biosynthesis, UDP-Glc => UDP-Galf (M01004)
